Organism: Duganella dendranthematis AF9R3, genome GCF_012849375.1 (Betaproteobacteria); 39 of 67 orthologous groups of one pathway present.

- DusA, tRNA-dihydrouridine synthase (COG0042; EC 1.3.1.91): HH213_RS15650 (WP_229263472.1, 322 aa), HH213_RS17755 (WP_169113086.1, 341 aa)
- MiaA, tRNA A37 N6-isopentenylltransferase MiaA (COG0324; EC 2.5.1.75): HH213_RS06330 (WP_169111520.1, 315 aa)
- MiaB, tRNA A37 methylthiotransferase MiaB (COG0621; EC 2.8.4.3): HH213_RS24230 (WP_169113944.1, 463 aa)
- TsaB, tRNA A37 threonylcarbamoyladenosine modification protein TsaB (COG1214): HH213_RS21790 (WP_169113623.1, 230 aa)
- TsaC, tRNA A37 threonylcarbamoyladenosine synthetase subunit TsaC/SUA5/YrdC (COG0009; EC 2.7.7.87): HH213_RS03600 (WP_110844612.1, 207 aa), HH213_RS07715 (WP_169111866.1, 361 aa)
- TsaD, tRNA A37 threonylcarbamoyltransferase TsaD (COG0533; EC 2.3.1.234): HH213_RS06160 (WP_169111452.1, 346 aa)
- TsaE, tRNA A37 threonylcarbamoyladenosine biosynthesis protein TsaE (COG0802): HH213_RS06290 (WP_169111506.1, 161 aa)
- TcdA, tRNA A37 threonylcarbamoyladenosine dehydratase (COG1179): HH213_RS07655 (WP_229263351.1, 297 aa), HH213_RS20485 (WP_169113461.1, 289 aa)
- Bud32, tRNA A37 threonylcarbamoyltransferase component Bud32 (COG3642): HH213_RS02520 (WP_169110569.1, 429 aa)
- TrmB, tRNA G46 N7-methylase TrmB (COG0220; EC 2.1.1.33): HH213_RS08380 (WP_110845695.1, 226 aa)
- TrmD, tRNA G37 N-methylase TrmD (COG0336; EC 2.1.1.228): HH213_RS18640 (WP_110846927.1, 248 aa)
- MnmA, tRNA U34 2-thiouridine synthase MnmA/TrmU, contains the PP-loop ATPase domain (COG0482; EC 2.8.1.13): HH213_RS08855 (WP_169112019.1, 366 aa)
- MnmC, tRNA U34 5-methylaminomethyl-2-thiouridine-forming methyltransferase MnmC (COG4121; EC 2.1.1.61): HH213_RS13935 (WP_169115173.1, 563 aa)
- MnmE, tRNA U34 5-carboxymethylaminomethyl modifying GTPase MnmE/TrmE (COG0486): HH213_RS09445 (WP_169112083.1, 459 aa)
- MnmG, tRNA U34 5-carboxymethylaminomethyl modifying enzyme MnmG/GidA (COG0445): HH213_RS11325 (WP_169112318.1, 641 aa)
- PcnB, tRNA nucleotidyltransferase/poly(A) polymerase (COG0617; EC 2.7.7.72): HH213_RS07915 (WP_169111889.1, 481 aa), HH213_RS12600 (WP_169112464.1, 417 aa)
- QueA, S-adenosylmethionine:tRNA-ribosyltransferase-isomerase (queuine synthetase) (COG0809; EC 2.4.99.17): HH213_RS09120 (WP_169112053.1, 341 aa)
- QueC, 7-cyano-7-deazaguanine synthase (queuosine biosynthesis) (COG0603; EC 6.3.4.20): HH213_RS14005 (WP_169112607.1, 235 aa)
- QueD, 6-pyruvoyl-tetrahydropterin synthase (COG0720; EC 4.1.2.50): HH213_RS25790 (WP_169114152.1, 149 aa)
- QueE, 7-carboxy-7-deazaguanine synthase NrdG/QueE (COG0602; EC:4.3.99.3): HH213_RS25785 (WP_169114151.1, 211 aa)
- QueFC, NADPH-dependent 7-cyano-7-deazaguanine reductase QueF, C-terminal domain (COG0780; EC 1.7.1.13): HH213_RS13660 (WP_169112565.1, 277 aa)
- QueG, Epoxyqueuosine reductase QueG (queuosine biosynthesis) (COG1600; EC 1.17.99.6): HH213_RS06285 (WP_169114996.1, 366 aa)
- SelU, tRNA 2-selenouridine synthase SelU, contains rhodanese domain (COG2603; EC 2.5.1.-): HH213_RS25235 (WP_169114077.1, 353 aa)
- SpoU, tRNA G18 (ribose-2'-O)-methylase SpoU (COG0566; EC 2.1.1.34): HH213_RS22290 (WP_110848355.1, 248 aa), HH213_RS27300 (WP_169114370.1, 261 aa)
- TadA, tRNA(Arg) A34 adenosine deaminase TadA (COG0590; EC 3.5.4.33): HH213_RS12055 (WP_169112397.1, 158 aa), HH213_RS16750 (WP_169112956.1, 406 aa), HH213_RS25795 (WP_169114153.1, 161 aa)
- RluF, tRNA(Tyr)-35 pseudouridylate synthase RluF (COG1187): HH213_RS01985 (WP_169114904.1, 212 aa), HH213_RS04410 (WP_169111012.1, 238 aa), HH213_RS17685 (WP_169113078.1, 737 aa), HH213_RS19565 (WP_169113349.1, 186 aa), HH213_RS27395 (WP_174864439.1, 249 aa)
- Tgt, Queuine/archaeosine tRNA-ribosyltransferase (COG0343; EC 2.4.2.29): HH213_RS09115 (WP_110845565.1, 379 aa)
- TilS, tRNA(Ile)-lysidine synthase TilS/MesJ or tRNA-C32 2-thiocytidine synthase TtcA (COG0037; EC 6.3.4.19;EC 2.8.1.-): HH213_RS12705 (WP_169112479.1, 308 aa), HH213_RS22420 (WP_229263110.1, 468 aa)
- Trm4, tRNA-C34 or C48 C5-methylase Trm4/Trm9 (COG0144; EC:2.1.1.229;EC 2.1.1.-): HH213_RS04790 (WP_169111091.1, 435 aa), HH213_RS15275 (WP_169112780.1, 468 aa)
- Trm7, tRNA-C32/G34 (ribose-2'-O)-methylase Trm7 (COG0293; EC 2.1.1.205): HH213_RS22075 (WP_110848388.1, 230 aa)
- TrmA, tRNA/tmRNA/rRNA uracil-C5-methylase, TrmA/RlmC/RlmD family (COG2265; EC 2.1.1.35;EC 2.1.1.189;EC 2.1.1.190): HH213_RS02425 (WP_169110549.1, 446 aa)
- TrmJ, tRNA-C32,U32 (ribose-2'-O)-methylase TrmJ or a related methyltransferase (COG0565; EC 2.1.1.200): HH213_RS20860 (WP_169113502.1, 264 aa)
- CmoM, tRNA-U34 5-carboxymethoxyuridine methylase CmoM (COG2227; EC:2.1.1.-): HH213_RS18990 (WP_161057884.1, 231 aa)
- TapT, tRNA-U47 aminocarboxypropyltransferase TapT (COG1187; EC:2.5.1.25): HH213_RS01985 (WP_169114904.1, 212 aa), HH213_RS04410 (WP_169111012.1, 238 aa), HH213_RS17685 (WP_169113078.1, 737 aa), HH213_RS19565 (WP_169113349.1, 186 aa), HH213_RS27395 (WP_174864439.1, 249 aa)
- TrmL, tRNA(Leu) C34 or U34 (ribose-2'-O)-methylase TrmL, contains SPOUT domain (COG0219; EC 2.1.1.207): HH213_RS16010 (WP_169112869.1, 156 aa)
- TrmR, tRNA 5-hydroxyU34 O-methylase TrmR/YrrM (COG4122; EC 2.1.1.-): HH213_RS17000 (WP_169112988.1, 514 aa), HH213_RS28405 (WP_229263211.1, 212 aa)
- Trm14, tRNA-G6 N2-methylase Trm14 (COG0116; EC 2.1.1.256): HH213_RS08685 (WP_169115047.1, 389 aa)
- TruA, tRNA-U38,U39,U40 pseudouridine synthase TruA (COG0101; EC 5.4.99.12): HH213_RS03190 (WP_169110713.1, 267 aa)
- TruB, tRNA-U55 pseudouridine synthase TruB (COG0130; EC 5.4.99.25): HH213_RS17710 (WP_169113080.1, 308 aa)
Not found in this genome: MiaE (COG4445), Pcc1 (COG2892), Trm11 (COG1041), CCA1 (COG1746), Cgi121 (COG1617), Gcd14 (COG2519), Pus10 (COG1258), SEN2 (COG1676), Tan1 (COG1818), Thg1 (COG4021), TiaS (COG1571), TmcA (COG1444), TmcAL (COG1323), Trl1 (COG5324), Trm5 (COG2520), TrmFO (COG1206), Dcm (COG0270), CmoB (COG0500), TrmK (COG2384), TrmN6 (COG4123), TrmO (COG1720), TrmY (COG1901), Trm1 (COG1867), Trm10 (COG2419), TruD (COG0585), Tyw1 (COG0731), Tyw3 (COG1590),  (COG2117)

Pathway or system: tRNA modification.
